EMBL GEMs Rhodococcus yunnanensis NBRC 103083: Oxidative Phosphorylation
Organism: Rhodococcus yunnanensis NBRC 103083
19 reactions and 35 genes.
The model file names no subsystems; reactions are grouped by the subsystem or pathway that their identifiers have in BiGG, VMH, KEGG or MetaCyc, so a group may be only a fragment of its pathway.

1. Calcium transport via ABC system (CA2abc), EC 3.6.3.8
   ATP [cytosol] + H2O [cytosol] + Calcium [extracellular space] -> ADP [cytosol] + Calcium [cytosol] + H+ [cytosol] + Phosphate [cytosol]
   Genes: WP_072804219.1

2. Cytochrome oxidase bd (ubiquinol-8: 2 protons) (CYTBD)
   2 H+ [cytosol] + 0.5 O2 [cytosol] + Ubiquinol-8 [cytosol] -> H2O [cytosol] + Ubiquinone-8 [cytosol] + 2 H+ [extracellular space]
   Genes: WP_072806792.1 and WP_072806793.1 and WP_072806794.1 and WP_072806849.1

3. Formate dehydrogenase (quinone-8: 2 protons) (FDH2), EC 1.2.2.1
   Formate [cytosol] + 3 H+ [cytosol] + Ubiquinone-8 [cytosol] -> CO2 [cytosol] + Ubiquinol-8 [cytosol] + 2 H+ [extracellular space]
   Genes: WP_072802386.1

4. Glucose dehydrogenase (ubiquinone-8 as acceptor) (periplasm) (GLCDpp)
   Ubiquinone-8 [cytosol] + D-Glucose [periplasm] + H2O [periplasm] -> Ubiquinol-8 [cytosol] + D-Gluconate [periplasm] + H+ [periplasm]
   Genes: WP_072804439.1

5. L-Lactate dehydrogenase (ubiquinone) (L_LACD2), EC 1.1.2.3
   L-Lactate + Ubiquinone-8 -> Pyruvate + Ubiquinol-8  (cytosol)
   Genes: WP_072803631.1 or WP_072807173.1

6. Pyruvate oxidase (POX)
   H2O + Pyruvate + Ubiquinone-8 -> Acetate + CO2 + Ubiquinol-8  (cytosol)
   Genes: WP_072806358.1

7. L-Lactate dehydrogenase (menaquinone) (L_LACD3), EC 1.1.2.3
   L-Lactate + Menaquinone 8 -> Menaquinol 8 + Pyruvate  (cytosol)
   Genes: WP_072803631.1 or WP_072807173.1

8. NADH dehydrogenase (menaquinone-8 & 0 protons) (NADH10)
   H+ + Menaquinone 8 + NADH -> Menaquinol 8 + NAD+  (cytosol)
   Genes: WP_072804784.1 or WP_072805682.1

9. NADH dehydrogenase (ubiquinone-8 ) (NADH5)
   H+ + NADH + Ubiquinone-8 -> NAD+ + Ubiquinol-8  (cytosol)
   Genes: WP_072804784.1 or WP_072805009.1 or WP_072805682.1

10. NADH dehydrogenase (demethylmenaquinone-8 & 0 protons) (NADH9)
   2-Demethylmenaquinone 8 + H+ + NADH -> 2-Demethylmenaquinol 8 + NAD+  (cytosol)
   Genes: WP_072804784.1 or WP_072805682.1

11. NADPH Quinone Reductase (Ubiquinone-8) (NADPHQR2)
   H+ + NADPH + Ubiquinone-8 -> NADP+ + Ubiquinol-8  (cytosol)
   Genes: WP_072801877.1 or WP_072803715.1 or WP_072804032.1

12. NADPH Quinone Reductase (Menaquinone-8) (NADPHQR3)
   H+ + Menaquinone 8 + NADPH -> Menaquinol 8 + NADP+  (cytosol)
   Genes: WP_072803715.1

13. NADPH Quinone Reductase (2-Demethylmenaquinone-8) (NADPHQR4)
   2-Demethylmenaquinone 8 + H+ + NADPH -> 2-Demethylmenaquinol 8 + NADP+  (cytosol)
   Genes: WP_072803715.1

14. NAD transhydrogenase (NADTRHD), EC 1.6.1.3
   NAD+ + NADPH -> NADH + NADP+  (cytosol)
   Genes: WP_072802003.1 or (WP_072807037.1 and WP_072807038.1 and WP_072807039.1)

15. Nitrite Reductase (NADH) (NTRIR2x), EC 1.7.1.4
   5 H+ + 3 NADH + Nitrite -> 2 H2O + 3 NAD+ + Ammonium  (cytosol)
   Genes: (WP_072801828.1 and WP_072801829.1) or (WP_072802674.1 and WP_072806675.1 and WP_072806676.1)

16. QRr
   H+ + NADPH + Ubiquinone -> NADP+ + Ubiquinol  (cytosol)
   Genes: WP_072806055.1

17. Thioredoxin reductase (NADPH) (TRDR), EC 1.8.1.9
   H+ + NADPH + Oxidized thioredoxin -> NADP+ + Reduced thioredoxin  (cytosol)
   Genes: WP_072802917.1 or WP_072803183.1 or WP_072804001.1 or WP_072804983.1 or WP_072805196.1 or WP_072807386.1

18. CYO1a
   2 H+ [cytosol] + 2 Ferricytochrome c [cytosol] + Ubiquinol [cytosol] -> 2 H+ [extracellular space] + 2 Ferrocytochrome c C42H53FeN8O6S2 [cytosol] + Ubiquinone [cytosol]
   Genes: WP_072806306.1 and WP_072806307.1 and WP_072806308.1

19. CYO1b
   0.5 O2 + 2 Ferrocytochrome c C42H53FeN8O6S2 -> H2O + 2 Ferricytochrome c  (cytosol)